# Glutathione metabolism - Frieseomelitta varia
KEGG pathway fvi00480
Organism: Frieseomelitta varia (Eukaryotes > Animals > Insects > Hymenoptera)
Genes are placed on KEGG's reference pathway by orthology. The organism may not use every step.
Class: Metabolism > Metabolism of other amino acids

[Glutathione biosynthesis, glutamate => glutathione (module M00118, complete in this genome)]
1) L-Glutamate => gamma-L-Glutamyl-L-cysteine. ATP + L-Glutamate + L-Cysteine <=> ADP + Orthophosphate + gamma-L-Glutamyl-L-cysteine (R00894, EC 6.3.2.2). Catalysed by glutamate---cysteine ligase catalytic subunit: Gclc (122526918); glutamate---cysteine ligase regulatory subunit: Gclm (122534001).
2) gamma-L-Glutamyl-L-cysteine => Glutathione. ATP + gamma-L-Glutamyl-L-cysteine + Glycine <=> ADP + Orthophosphate + Glutathione (R00497, EC 6.3.2.3). Catalysed by glutathione synthase: 122528691, 122530076.

[Further reactions]
* gamma-L-Glutamyl-L-cysteine => L-Cysteine + 5-Oxoproline. gamma-L-Glutamyl-L-cysteine <=> 5-Oxoproline + L-Cysteine (R02743, EC 4.3.2.9). Catalysed by gamma-glutamylcyclotransferase: 122528076.
* 5-Oxoproline => L-Glutamate. ATP + 5-Oxoproline + 2 H2O <=> ADP + Orthophosphate + L-Glutamate (R00251, EC 3.5.2.9). Catalysed by 5-oxoprolinase (ATP-hydrolysing): 122534631.
* Glutathione => Cys-Gly + L-Glutamate. Glutathione + H2O <=> Cys-Gly + L-Glutamate (R00494, EC 3.4.19.13). Catalysed by gamma-glutamyltranspeptidase / glutathione hydrolase / leukotriene-C4 hydrolase: 122537776, 122538228.
* Cys-Gly => Glycine + L-Cysteine. Cys-Gly + H2O <=> L-Cysteine + Glycine (R00899, EC 3.4.11.1, 3.4.11.2). Catalysed by leucyl aminopeptidase: Dip-B (122532663); aminopeptidase N: 122530161, superdeath (122530164), 122530167, 122531777; cytosol aminopeptidase: 122534135.
* Glutathione disulfide <=> Glutathione. Pyrimidodiazepine + Glutathione disulfide + H2O <=> 6-Pyruvoyltetrahydropterin + 2 Glutathione (R03984, EC 1.5.4.1). Catalysed by pyrimidodiazepine synthase: 122537370, 122532883.
* Glutathione + L-Amino acid => (5-L-Glutamyl)-L-amino acid + Cys-Gly. Glutathione + L-Amino acid <=> Cys-Gly + (5-L-Glutamyl)-L-amino acid (R01262, EC 2.3.2.2). Catalysed by gamma-glutamyltranspeptidase / glutathione hydrolase / leukotriene-C4 hydrolase: 122537776, 122538228.
* (5-L-Glutamyl)-L-amino acid <=> 5-Oxoproline + L-Amino acid (R03749, EC 4.3.2.9). Catalysed by gamma-glutamylcyclotransferase: 122528076.
* Glutathione => Glutathione disulfide. Insulin + 2 Glutathione <=> Reduced insulin + Glutathione disulfide (R02824, EC 1.8.4.2). Catalysed by protein-disulfide reductase (glutathione): 122536824.
* Glutathione => Glutathione disulfide. Lipid hydroperoxide + 2 Glutathione <=> Lipid + Glutathione disulfide + 2 H2O (R03167, EC 1.11.1.12). Catalysed by phospholipid-hydroperoxide glutathione peroxidase: 122531333.
* RX + Glutathione => R-S-Glutathione. RX + Glutathione <=> Halide + R-S-Glutathione (R03522, EC 2.5.1.18). Catalysed by glutathione S-transferase: 122530992, 122532997, 122533019, gfzf (122528451); prostaglandin-H2 D-isomerase / glutathione transferase: GstS4 (122532827), GstS1 (122533914), 122533933.
* R-S-Glutathione => R-S-Cysteinylglycine + L-Glutamate. R-S-Glutathione + H2O <=> R-S-Cysteinylglycine + L-Glutamate (R03916, EC 2.3.2.2). Catalysed by gamma-glutamyltranspeptidase / glutathione hydrolase / leukotriene-C4 hydrolase: 122537776, 122538228.
* R-S-Cysteinylglycine => S-Substituted L-cysteine + Glycine. R-S-Cysteinylglycine + H2O <=> S-Substituted L-cysteine + Glycine (R04951, EC 3.4.11.1, 3.4.11.2). Catalysed by leucyl aminopeptidase: Dip-B; aminopeptidase N: 122530161, superdeath, 122530167, 122531777; cytosol aminopeptidase: 122534135.
* Glutathione => Glutathione disulfide. Protein dithiol + Glutathione disulfide <=> Protein disulfide + 2 Glutathione (R03915, EC 1.8.4.2). Catalysed by protein-disulfide reductase (glutathione): 122536824.
* Glutathione <=> Cys-Gly + 5-Oxoproline (R11861, EC 4.3.2.7). Catalysed by glutathione-specific gamma-glutamylcyclotransferase: 122538273, 122539165.
* Glutathione => Glutathione disulfide. 2 Glutathione + ROOH <=> Glutathione disulfide + H2O + ROH (R12578, EC 1.11.1.27). Catalysed by peroxiredoxin 6: Prx6a (122532569).
* Tryparedoxin => Tryparedoxin disulfide. 2'-Deoxyribonucleoside diphosphate + Tryparedoxin disulfide + H2O <=> Ribonucleoside diphosphate + Tryparedoxin (R08363, EC 1.17.4.1). Catalysed by ribonucleoside-diphosphate reductase subunit M1: RnrL (122536708); ribonucleoside-diphosphate reductase subunit M2: RnrS (122538646).
* Trypanothione => Trypanothione disulfide. 2'-Deoxyribonucleoside diphosphate + Trypanothione disulfide + H2O <=> Ribonucleoside diphosphate + Trypanothione (R08364, EC 1.17.4.1). Catalysed by ribonucleoside-diphosphate reductase subunit M1: RnrL; ribonucleoside-diphosphate reductase subunit M2: RnrS.
* NADP+ => NADPH. Isocitrate + NADP+ <=> 2-Oxoglutarate + CO2 + NADPH + H+ (R00267, EC 1.1.1.42). Catalysed by isocitrate dehydrogenase: Idh (122527068).
* NADP+ => NADPH. 6-Phospho-D-gluconate + NADP+ <=> D-Ribulose 5-phosphate + CO2 + NADPH + H+ (R01528, EC 1.1.1.44). Catalysed by 6-phosphogluconate dehydrogenase: Pgd (122532631).
* NADP+ => NADPH. beta-D-Glucose 6-phosphate + NADP+ <=> D-Glucono-1,5-lactone 6-phosphate + NADPH + H+ (R02736, EC 1.1.1.363, 1.1.1.49). Catalysed by glucose-6-phosphate 1-dehydrogenase: Zw (122526879).
* L-Ornithine => Putrescine. L-Ornithine <=> Putrescine + CO2 (R00670, EC 4.1.1.17). Catalysed by ornithine decarboxylase: 122531909, 122533997.
* Putrescine => Spermidine. S-Adenosylmethioninamine + Putrescine <=> 5'-Methylthioadenosine + Spermidine (R01920, EC 2.5.1.16). Catalysed by spermidine synthase: SpdS (122535247).
* Cadaverine => Aminopropylcadaverine. S-Adenosylmethioninamine + Cadaverine <=> 5'-Methylthioadenosine + Aminopropylcadaverine (R08359, EC 2.5.1.16). Catalysed by spermidine synthase: SpdS.

[Modules complete in this genome]
* Glutathione biosynthesis, glutamate => glutathione (M00118)
